Pyrimidine metabolism - Haemophilus seminalis
KEGG pathway hsem00240
Organism: Haemophilus seminalis (Prokaryotes > Bacteria > other Gammaproteobacteria > Haemophilus)
Genes are placed on KEGG's reference pathway by orthology. The organism may not use every step.
Class: Metabolism > Nucleotide metabolism

Pyrimidine deoxyribonucleotide biosynthesis, UDP => dTTP (module M00938, complete in this genome)
1. UDP => dUDP. dUDP + Thioredoxin disulfide + H2O <=> Thioredoxin + UDP (R02018, EC 1.17.4.1). Catalysed by ribonucleoside-diphosphate reductase alpha chain: nrdA (L3077_07635); ribonucleoside-diphosphate reductase beta chain: nrdB (L3077_07640).
2. dUDP <=> dUTP. ATP + dUDP <=> ADP + dUTP (R02331, EC 2.7.4.6). Catalysed by nucleoside-diphosphate kinase: ndk (L3077_00970).
3. dUTP => dUMP. dUTP + H2O <=> dUMP + Diphosphate (R02100, EC 3.6.1.23). Catalysed by dUTP diphosphatase: dut (L3077_09070).
4. dUMP => dTMP. dUMP + 5,10-Methylenetetrahydrofolate <=> Dihydrofolate + dTMP (R02101, EC 2.1.1.45). Catalysed by thymidylate synthase: L3077_03760.
5. dTMP => dTDP. ATP + dTMP <=> ADP + dTDP (R02094, EC 2.7.4.9). Catalysed by dTMP kinase: tmk (L3077_00590).
6. dTDP <=> dTTP. ATP + dTDP <=> ADP + dTTP (R02093, EC 2.7.4.6). Catalysed by nucleoside-diphosphate kinase: ndk.

Pyrimidine ribonucleotide biosynthesis, UMP => UDP/UTP,CDP/CTP (module M00052, complete in this genome)
1. UMP <=> UDP. ATP + UMP <=> ADP + UDP (R00158, EC 2.7.4.22). Catalysed by uridylate kinase: pyrH (L3077_03910).
2. UDP <=> UTP. ATP + UDP <=> ADP + UTP (R00156, EC 2.7.4.6). Catalysed by nucleoside-diphosphate kinase: ndk.
3. UTP => CTP. ATP + UTP + Ammonia <=> ADP + Orthophosphate + CTP (R00571, EC 6.3.4.2). Catalysed by CTP synthase: pyrG (L3077_08680). Alternatively: ATP + UTP + L-Glutamine + H2O <=> ADP + Orthophosphate + CTP + L-Glutamate (R00573, EC 6.3.4.2). Catalysed by CTP synthase: pyrG.
4. CTP <=> CDP. ATP + CDP <=> ADP + CTP (R00570, EC 2.7.4.6). Catalysed by nucleoside-diphosphate kinase: ndk.

Deoxyribonucleotide biosynthesis, ADP/GDP/CDP/UDP => dATP/dGTP/dCTP/dUTP (module M00053, complete in this genome)
1. ADP => dADP. dADP + Thioredoxin disulfide + H2O <=> Thioredoxin + ADP (R02017, EC 1.17.4.1). Catalysed by ribonucleoside-diphosphate reductase alpha chain: nrdA; ribonucleoside-diphosphate reductase beta chain: nrdB.
2. dADP => dATP. ATP + dADP <=> ADP + dATP (R01137, EC 2.7.4.6). Catalysed by nucleoside-diphosphate kinase: ndk.
3. New starting compound: GDP => dGDP. dGDP + Thioredoxin disulfide + H2O <=> GDP + Thioredoxin (R02019, EC 1.17.4.1). Catalysed by ribonucleoside-diphosphate reductase alpha chain: nrdA; ribonucleoside-diphosphate reductase beta chain: nrdB.
4. dGDP => dGTP. ATP + dGDP <=> ADP + dGTP (R01857, EC 2.7.4.6). Catalysed by nucleoside-diphosphate kinase: ndk.
5. New starting compound: CDP => dCDP. dCDP + Thioredoxin disulfide + H2O <=> Thioredoxin + CDP (R02024, EC 1.17.4.1). Catalysed by ribonucleoside-diphosphate reductase alpha chain: nrdA; ribonucleoside-diphosphate reductase beta chain: nrdB.
6. dCDP <=> dCTP. ATP + dCDP <=> ADP + dCTP (R02326, EC 2.7.4.6). Catalysed by nucleoside-diphosphate kinase: ndk.
7. New starting compound: UDP => dUDP. Reaction R02018 (nrdA, nrdB), as in step 1 of module M00938.
8. dUDP <=> dUTP. Reaction R02331 (ndk), as in step 2 of module M00938.

De novo pyrimidine biosynthesis, glutamine (+ PRPP) => UMP (module M00051, partly present)
1. L-Glutamine => Carbamoyl phosphate. Reaction R00575. No gene is listed for this step.
2. Carbamoyl phosphate => N-Carbamoyl-L-aspartate. Reaction R01397. No gene is listed for this step.
3. N-Carbamoyl-L-aspartate <=> (S)-Dihydroorotate. Reaction R01993. No gene is listed for this step.
4. (S)-Dihydroorotate <=> Orotate. (S)-Dihydroorotate + Quinone <=> Orotate + Hydroquinone (R01868, EC 1.3.5.2). Catalysed by dihydroorotate dehydrogenase: pyrD (L3077_06370).
5. Orotate + 5-Phospho-alpha-D-ribose 1-diphosphate <=> Orotidine 5'-phosphate. Orotidine 5'-phosphate + Diphosphate <=> Orotate + 5-Phospho-alpha-D-ribose 1-diphosphate (R01870, EC 2.4.2.10). Catalysed by orotate phosphoribosyltransferase: pyrE (L3077_01215).
6. Orotidine 5'-phosphate => UMP. Orotidine 5'-phosphate <=> UMP + CO2 (R00965, EC 4.1.1.23). Catalysed by orotidine-5'-phosphate decarboxylase: pyrF (L3077_07930).

Further reactions
* 3-Oxopropanoate => 3-Hydroxypropanoate. 3-Hydroxypropanoate + NADP+ <=> 3-Oxopropanoate + NADPH + H+ (R09289, EC 1.1.1.-). Catalysed by 3-hydroxy acid dehydrogenase / malonic semialdehyde reductase: L3077_06670.
* Uracil => UMP. UMP + Diphosphate <=> Uracil + 5-Phospho-alpha-D-ribose 1-diphosphate (R00966, EC 2.4.2.9). Catalysed by uracil phosphoribosyltransferase: upp (L3077_07910); pyrimidine operon attenuation protein / uracil phosphoribosyltransferase: pyrR (L3077_00575).
* UMP => Uridine. UMP + H2O <=> Uridine + Orthophosphate (R00963, EC 3.1.3.5). Catalysed by 5'/3'-nucleotidase: surE (L3077_02300); 5'-nucleotidase / UDP-sugar diphosphatase: nadN (L3077_04310).
* Uridine => UMP. ATP + Uridine <=> ADP + UMP (R00964, EC 2.7.1.48). Catalysed by uridine kinase: udk (L3077_04990).
* Uridine => UMP. UTP + Uridine <=> UDP + UMP (R00967). Catalysed by uridine kinase: udk.
* Uridine => UMP. GTP + Uridine <=> GDP + UMP (R00968, EC 2.7.1.48). Catalysed by uridine kinase: udk.
* Uridine => UMP. ITP + Uridine <=> IDP + UMP (R00970). Catalysed by uridine kinase: udk.
* Uridine => Uracil. Uridine + H2O <=> Uracil + D-Ribose (R01080, EC 3.2.2.3). Catalysed by inosine/uridine nucleosidase: L3077_02775.
* Uridine <=> Uracil. Uridine + Orthophosphate <=> Uracil + alpha-D-Ribose 1-phosphate (R01876, EC 2.4.2.3). Catalysed by uridine phosphorylase: udp (L3077_00385).
* Uridine => UMP. dGTP + Uridine <=> dGDP + UMP (R01880). Catalysed by uridine kinase: udk.
* Uridine => UMP. dTTP + Uridine <=> dTDP + UMP (R02097). Catalysed by uridine kinase: udk.
* Uridine => UMP. dCTP + Uridine <=> dCDP + UMP (R02327). Catalysed by uridine kinase: udk.
* Uridine => UMP. dUTP + Uridine <=> dUDP + UMP (R02332). Catalysed by uridine kinase: udk.
* dUMP => dUDP. ATP + dUMP <=> ADP + dUDP (R02098, EC 2.7.4.9). Catalysed by dTMP kinase: tmk.
* dUMP => Deoxyuridine. dUMP + H2O <=> Deoxyuridine + Orthophosphate (R02102, EC 3.1.3.5). Catalysed by 5'/3'-nucleotidase: surE; 5'-nucleotidase / UDP-sugar diphosphatase: nadN.
* Deoxyuridine => dUMP. ATP + Deoxyuridine <=> ADP + dUMP (R02099, EC 2.7.1.21). Catalysed by thymidine kinase: L3077_02625.
* Deoxyuridine <=> Uracil. Deoxyuridine + Orthophosphate <=> Uracil + 2-Deoxy-D-ribose 1-phosphate (R02484, EC 2.4.2.3). Catalysed by uridine phosphorylase: udp.
* dTMP => Thymidine. dTMP + H2O <=> Thymidine + Orthophosphate (R01569, EC 3.1.3.5). Catalysed by 5'/3'-nucleotidase: surE; 5'-nucleotidase / UDP-sugar diphosphatase: nadN.
* Thymidine => dTMP. ATP + Thymidine <=> ADP + dTMP (R01567, EC 2.7.1.21). Catalysed by thymidine kinase: L3077_02625.
* dTTP => dTMP. dTTP + H2O <=> dTMP + Diphosphate (R11323, EC 3.6.1.9). Catalysed by nucleoside triphosphate diphosphatase: mazG (L3077_00570).
* UTP => UMP. UTP + H2O <=> UMP + Diphosphate (R00662, EC 3.6.1.9). Catalysed by nucleoside triphosphate diphosphatase: mazG.
* UTP => dUTP. UTP + Formate <=> dUTP + CO2 + H2O (R11635, EC 1.1.98.6). Catalysed by ribonucleoside-triphosphate reductase (formate): nrdD (L3077_08565).
* CTP => CMP. CTP + H2O <=> CMP + Diphosphate (R00515, EC 3.6.1.9). Catalysed by nucleoside triphosphate diphosphatase: mazG.
* Cytidine => CMP. ATP + Cytidine <=> ADP + CMP (R00513, EC 2.7.1.48). Catalysed by uridine kinase: udk.
* CMP => Cytidine. CMP + H2O <=> Cytidine + Orthophosphate (R00511, EC 3.1.3.5). Catalysed by 5'/3'-nucleotidase: surE; 5'-nucleotidase / UDP-sugar diphosphatase: nadN.
* Cytidine => CMP. UTP + Cytidine <=> UDP + CMP (R00516). Catalysed by uridine kinase: udk.
* CMP <=> CDP. ATP + CMP <=> ADP + CDP (R00512, EC 2.7.4.25). Catalysed by CMP/dCMP kinase: cmk (L3077_07955).
* dCMP => Deoxycytidine. dCMP + H2O <=> Deoxycytidine + Orthophosphate (R01664, EC 3.1.3.5). Catalysed by 5'/3'-nucleotidase: surE; 5'-nucleotidase / UDP-sugar diphosphatase: nadN.
* dCMP <=> dCDP. ATP + dCMP <=> ADP + dCDP (R01665, EC 2.7.4.25). Catalysed by CMP/dCMP kinase: cmk.
* 2'-Deoxy-5-hydroxymethylcytidine-5'-diphosphate => 2'-Deoxy-5-hydroxymethylcytidine-5'-triphosphate. 2'-Deoxy-5-hydroxymethylcytidine-5'-diphosphate + ATP <=> 2'-Deoxy-5-hydroxymethylcytidine-5'-triphosphate + ADP (R00139, EC 2.7.4.6). Catalysed by nucleoside-diphosphate kinase: ndk.
* Deoxycytidine => Deoxyuridine. Deoxycytidine + H2O <=> Deoxyuridine + Ammonia (R02485, EC 3.5.4.5). Catalysed by cytidine deaminase: cdd (L3077_06395).
* dCTP => dUTP. dCTP + H2O <=> dUTP + Ammonia (R02325, EC 3.5.4.13). Catalysed by dCTP deaminase: dcd (L3077_04985).
* Cytidine => CMP. GTP + Cytidine <=> GDP + CMP (R00517, EC 2.7.1.48). Catalysed by uridine kinase: udk.
* Cytidine => CMP. dATP + Cytidine <=> dADP + CMP (R01548). Catalysed by uridine kinase: udk.
* Cytidine => Uridine. Cytidine + H2O <=> Uridine + Ammonia (R01878, EC 3.5.4.5). Catalysed by cytidine deaminase: cdd.
* Cytidine => CMP. dGTP + Cytidine <=> dGDP + CMP (R02091). Catalysed by uridine kinase: udk.
* Cytidine => CMP. dCTP + Cytidine <=> dCDP + CMP (R02371). Catalysed by uridine kinase: udk.
* Cytidine => CMP. dUTP + Cytidine <=> dUDP + CMP (R02372). Catalysed by uridine kinase: udk.
* CTP => dCTP. CTP + Formate <=> dCTP + CO2 + H2O (R11636, EC 1.1.98.6). Catalysed by ribonucleoside-triphosphate reductase (formate): nrdD.
* 2',3'-Cyclic UMP => 3'-UMP. 2',3'-Cyclic UMP + H2O <=> 3'-UMP (R03538, EC 3.1.4.16). Catalysed by 2',3'-cyclic-nucleotide 2'-phosphodiesterase / 3'-nucleotidase: cpdB (L3077_02095).
* 3'-UMP => Uridine. 3'-UMP + H2O <=> Uridine + Orthophosphate (R01877, EC 3.1.3.6). Catalysed by 2',3'-cyclic-nucleotide 2'-phosphodiesterase / 3'-nucleotidase: cpdB; 5'/3'-nucleotidase: surE.
* 2',3'-Cyclic CMP => 3'-CMP. 2',3'-Cyclic CMP + H2O <=> 3'-CMP (R03929, EC 3.1.4.16). Catalysed by 2',3'-cyclic-nucleotide 2'-phosphodiesterase / 3'-nucleotidase: cpdB.
* 3'-CMP => Cytidine. 3'-CMP + H2O <=> Cytidine + Orthophosphate (R02370, EC 3.1.3.6). Catalysed by 2',3'-cyclic-nucleotide 2'-phosphodiesterase / 3'-nucleotidase: cpdB; 5'/3'-nucleotidase: surE.

Compounds on the reference map, across all species
UDP; DNA; RNA; CMP; CTP; L-Glutamine; UTP; Urea; beta-Alanine; UMP; Uracil; CDP; 5-Phospho-alpha-D-ribose 1-diphosphate; Carbamoyl phosphate; Thymine; Thymidine; 3-Oxopropanoate; dCMP; Orotate; Uridine; (S)-Dihydroorotate; dTDP; dTMP; dUMP; Cytosine; Malonate; 5,6-Dihydrouracil; N-Carbamoyl-L-aspartate; dCTP; dTTP; dUTP; Cytidine; Deoxyuridine; 2-Deoxy-D-ribose 1-phosphate; dCDP; Barbiturate; Deoxycytidine; 3',5'-Cyclic CMP; 3-Hydroxypropanoate; Orotidine 5'-phosphate; Pseudouridine 5'-phosphate; (R)-3-Amino-2-methylpropanoate; dUDP; 3'-UMP; Carbamate; Pseudouridine; Methylmalonate; 2',3'-Cyclic CMP; 2',3'-Cyclic UMP; 5-Methylcytosine; 3-Ureidopropionate; 5-Hydroxymethyldeoxycytidylate; 5-Methylbarbiturate; 3'-CMP; P1,P4-Bis(5'-uridyl) tetraphosphate; 2'-Deoxy-5-hydroxymethylcytidine-5'-diphosphate; 2'-Deoxy-5-hydroxymethylcytidine-5'-triphosphate; 3-Oxo-3-ureidopropanoate; (Z)-3-Ureidoacrylate peracid; (Z)-3-Peroxyaminoacrylate; Aminoacrylate; Ureidoacrylate; 3-Oxo-3-ureidoisobutyrate; (R)-5,6-Dihydrothymine; (R)-3-Ureidoisobutyrate; 3',5'-Cyclic UMP

Modules complete in this genome
* Pyrimidine ribonucleotide biosynthesis, UMP => UDP/UTP,CDP/CTP (M00052)
* Deoxyribonucleotide biosynthesis, ADP/GDP/CDP/UDP => dATP/dGTP/dCTP/dUTP (M00053)
* Pyrimidine deoxyribonucleotide biosynthesis, UDP => dTTP (M00938)

Related pathways
* Pentose phosphate pathway; Arginine biosynthesis; Alanine, aspartate and glutamate metabolism; Valine, leucine and isoleucine degradation
